Polypeptide chain elongation in Comamonas testosteroni

Class: Protein biosynthesis. Proteins placed by automatic annotation (unreviewed entries).

Other members. Genes: efp (NCTC10698_02079, A0A096DZ60), efp (DZC30_09100, A0A373FMN8)
